# One carbon pool by folate - Haloplanus rallus
KEGG pathway hra00670
Organism: Haloplanus rallus (Prokaryotes > Archaea > Methanobacteriota > Haloplanus)
Projected from a reference pathway through KEGG orthologs, so not all of it need apply to this organism.
Class: Metabolism > Metabolism of cofactors and vitamins

C1-unit interconversion, prokaryotes (module M00140, complete in this genome)
1. Tetrahydrofolate <=> 5,10-Methylenetetrahydrofolate. 5,10-Methylenetetrahydrofolate + Glycine + H2O <=> Tetrahydrofolate + L-Serine (R00945, EC 2.1.2.1). Catalysed by glycine hydroxymethyltransferase: EI982_11970, EI982_16550.
2. 5,10-Methylenetetrahydrofolate <=> 5,10-Methenyltetrahydrofolate. 5,10-Methylenetetrahydrofolate + NADP+ <=> 5,10-Methenyltetrahydrofolate + NADPH (R01220, EC 1.5.1.5). Catalysed by methylenetetrahydrofolate dehydrogenase (NADP+) / methenyltetrahydrofolate cyclohydrolase: EI982_16535.
3. 5,10-Methenyltetrahydrofolate <=> 10-Formyltetrahydrofolate. 5,10-Methenyltetrahydrofolate + H2O <=> 10-Formyltetrahydrofolate + H+ (R01655, EC 3.5.4.9). Catalysed by methylenetetrahydrofolate dehydrogenase (NADP+) / methenyltetrahydrofolate cyclohydrolase: EI982_16535.
4. 10-Formyltetrahydrofolate <=> Tetrahydrofolate. Tetrahydrofolate + Formate + ATP <=> ADP + Orthophosphate + 10-Formyltetrahydrofolate (R00943, EC 6.3.4.3). Catalysed by formate--tetrahydrofolate ligase: EI982_12265.

Methionine degradation (module M00035, partly present)
1. L-Methionine => S-Adenosyl-L-methionine. Orthophosphate + Diphosphate + S-Adenosyl-L-methionine <=> ATP + L-Methionine + H2O (R00177, EC 2.5.1.6). Catalysed by S-adenosylmethionine synthetase: EI982_03685, EI982_06310.
2. S-Adenosyl-L-methionine => S-Adenosyl-L-homocysteine. S-Adenosyl-L-methionine + DNA cytosine <=> S-Adenosyl-L-homocysteine + 5-Methylcytosine in DNA (R04858, EC 2.1.1.37). Catalysed by DNA (cytosine-5)-methyltransferase 1: EI982_14695.
3. S-Adenosyl-L-homocysteine => L-Homocysteine. S-Adenosyl-L-homocysteine + H2O <=> Adenosine + L-Homocysteine (R00192, EC 3.13.2.1). Catalysed by adenosylhomocysteinase: EI982_13755.
4. L-Serine + L-Homocysteine => L-Cystathionine. Reaction R01290. No gene is listed for this step.

Further reactions
Tetrahydrofolate + N,N-Dimethylglycine => 5,10-Methylenetetrahydrofolate + Sarcosine. N,N-Dimethylglycine + Tetrahydrofolate + Oxygen <=> Sarcosine + 5,10-Methylenetetrahydrofolate + Hydrogen peroxide (R01564, EC 1.5.3.10). Catalysed by dimethylglycine oxidase: EI982_15310.
Tetrahydrofolate <=> 5,10-Methylenetetrahydrofolate. [Protein]-S8-aminomethyldihydrolipoyllysine + Tetrahydrofolate <=> Dihydrolipoylprotein + 5,10-Methylenetetrahydrofolate + Ammonia (R04125, EC 2.1.2.10). Catalysed by glycine cleavage system T protein (aminomethyltransferase): EI982_14385, gcvT (EI982_16310).
Dihydrofolate <=> Tetrahydrofolate. Tetrahydrofolate + NAD+ <=> Dihydrofolate + NADH + H+ (R00936, EC 1.5.1.3). Catalysed by dihydrofolate reductase: EI982_17340.
Dihydrofolate <=> Tetrahydrofolate. Tetrahydrofolate + NADP+ <=> Dihydrofolate + NADPH + H+ (R00939, EC 1.5.1.3). Catalysed by dihydrofolate reductase: EI982_17340.
5,10-Methylenetetrahydrofolate <=> Tetrahydrofolate. 5,10-Methylenetetrahydrofolate + dUMP + NADPH + H+ <=> Tetrahydrofolate + dTMP + NADP+ (R06613, EC 2.1.1.148). Catalysed by thymidylate synthase (FAD): thyX (EI982_17335).
5,10-Methylenetetrahydrofolate => 5-Methyltetrahydrofolate. 5-Methyltetrahydrofolate + NAD+ <=> 5,10-Methylenetetrahydrofolate + NADH + H+ (R07168, EC 1.5.1.54). Catalysed by methylenetetrahydrofolate reductase (NADH): EI982_15325.
5,10-Methenyltetrahydrofolate => Folinic acid. Folinic acid <=> 5,10-Methenyltetrahydrofolate + H2O (R02300, EC 2.1.2.10). Catalysed by glycine cleavage system T protein (aminomethyltransferase): EI982_14385, gcvT.
Folinic acid => 5,10-Methenyltetrahydrofolate. ATP + Folinic acid + H+ <=> ADP + Orthophosphate + 5,10-Methenyltetrahydrofolate (R02301, EC 6.3.3.2). Catalysed by 5-formyltetrahydrofolate cyclo-ligase: EI982_10260, EI982_11730.
5,10-Methenyltetrahydrofolate => Tetrahydrofolate. 5'-Phosphoribosylglycinamide + 5,10-Methenyltetrahydrofolate + H2O <=> 5'-Phosphoribosyl-N-formylglycinamide + Tetrahydrofolate (R04326, EC 2.1.2.2). Catalysed by phosphoribosylglycinamide/phosphoribosylaminoimidazolecarboxamide formyltransferase: purH (EI982_04500).
10-Formyltetrahydrofolate <=> Tetrahydrofolate. 10-Formyltetrahydrofolate + 5'-Phosphoribosylglycinamide <=> Tetrahydrofolate + 5'-Phosphoribosyl-N-formylglycinamide (R04325, EC 2.1.2.2). Catalysed by phosphoribosylglycinamide/phosphoribosylaminoimidazolecarboxamide formyltransferase: purH.
10-Formyltetrahydrofolate <=> Tetrahydrofolate. 10-Formyltetrahydrofolate + 1-(5'-Phosphoribosyl)-5-amino-4-imidazolecarboxamide <=> Tetrahydrofolate + 1-(5'-Phosphoribosyl)-5-formamido-4-imidazolecarboxamide (R04560, EC 2.1.2.3). Catalysed by phosphoribosylglycinamide/phosphoribosylaminoimidazolecarboxamide formyltransferase: purH.
Folate => Tetrahydrofolate. Tetrahydrofolate + 2 NAD+ <=> Folate + 2 NADH + 2 H+ (R00937, EC 1.5.1.3). Catalysed by dihydrofolate reductase: EI982_17340.
Folate => Tetrahydrofolate. Tetrahydrofolate + 2 NADP+ <=> Folate + 2 NADPH + 2 H+ (R00940, EC 1.5.1.3). Catalysed by dihydrofolate reductase: EI982_17340.
Folate <=> Dihydrofolate. Dihydrofolate + NAD+ <=> Folate + NADH + H+ (R02235, EC 1.5.1.3). Catalysed by dihydrofolate reductase: EI982_17340.
Folate <=> Dihydrofolate. Dihydrofolate + NADP+ <=> Folate + NADPH + H+ (R02236, EC 1.5.1.3). Catalysed by dihydrofolate reductase: EI982_17340.

Other genes on the map
EI982_11960: aminomethyl-transferring glycine dehydrogenase subunit GcvPA [K00282; EC 1.4.4.2]
EI982_11965: glycine dehydrogenase subunit 2 [K00283; EC 1.4.4.2]
lpdA (EI982_11975): dihydrolipoyl dehydrogenase [K00382; EC 1.8.1.4]
gcvH (EI982_16315): glycine cleavage system protein GcvH [K02437]

Modules complete in this genome
C1-unit interconversion, prokaryotes (M00140)
Glycine cleavage system (M00621)
